Organism: Calamus simplicifolius
Source: MapMan bin assignment (PLAZA 5.0)

Genes assigned to this bin (4):
CALSI_Maker00014213, CALSI_Maker00016768, CALSI_Maker00035442, CALSI_Maker00041865

MapMan bin: RNA processing > mRNA silencing > miRNA pathway > pri-miRNA recruitment factor (STV1)
Identifier: 16.9.2.3
Parent bin: RNA processing > mRNA silencing > miRNA pathway
